L-kynurenine degradation in Niastella vici

Class: Amino-acid degradation. Proteins placed by automatic annotation (unreviewed entries).

Sub-pathway: L-alanine and anthranilate from L-kynurenine
Step 1 of 1: kynureninase (EC 3.7.1.3). Genes: kynU (A3860_16100, A0A1V9G3R7)
  3-hydroxy-L-kynurenine + H2O = 3-hydroxyanthranilate + L-alanine + H(+) [RHEA:25143]
  L-kynurenine + H2O = anthranilate + L-alanine + H(+) [RHEA:16813]
